Organism: Equus caballus

Receptors in cell-cell communication lists:
1. [this ligand]: listed by ConnectomeDB2025; inferred from the human pair; PMID 25171406

Ligand: PCDHB1